Pathway: Basal transcription factors - Paenibacillus crassostreae
KEGG pathway pcx03022
Organism: Paenibacillus crassostreae (Prokaryotes > Bacteria > Bacilli > Paenibacillus)
Derived from the reference map by orthology, which does not show that the pathway is active here.
Only part of this genome's gene assignments is listed here.
Class: Genetic Information Processing > Transcription

Genes:
* LPB68_04510: helicase [K10843; EC 5.6.2.4]
